One subsystem of AGORA2 Clostridium papyrosolvens DSM 2782, a genome-scale metabolic model of Clostridium papyrosolvens DSM 2782, version 2.01: 11 reactions and 9 genes.

1. adenylsuccinate lyase, EC 4.3.2.2
   N6-(1,2-Dicarboxyethyl)-AMP <-> AMP + Fumarate  (cytosol)
   Genes: CPAP_RS19950
   Rhea 16856; KEGG R01083; MetaNetX MNXR95493

2. adenylosuccinate lyase, EC 4.3.2.2
   (S)-2-[5-Amino-1-(5-phospho-D-ribosyl)imidazole-4-carboxamido]succinate <-> 5-Amino-1-(5-Phospho-D-ribosyl)imidazole-4-carboxamide + Fumarate  (cytosol)
   Genes: CPAP_RS19950
   MetaNetX MNXR95494

3. Phosphoribosylaminoimidazolecarboxamide Formyltransferase, EC 2.1.2.3
   10-Formyltetrahydrofolate + 5-Amino-1-(5-Phospho-D-ribosyl)imidazole-4-carboxamide <-> 5-Formamido-1-(5-phospho-D-ribosyl)imidazole-4-carboxamide + 5,6,7,8-Tetrahydrofolate  (cytosol)
   Genes: CPAP_RS18075 and CPAP_RS18075
   Rhea 22195; KEGG R04560; MetaNetX MNXR95639

4. IMP Cyclohydrolase, EC 2.1.2.3, 3.5.4.10
   H2O + IMP <-> 5-Formamido-1-(5-phospho-D-ribosyl)imidazole-4-carboxamide  (cytosol)
   Genes: CPAP_RS18075 and CPAP_RS18075
   Rhea 18448; KEGG R01127; MetaNetX MNXR100783

5. Glutamine Phosphoribosyldiphosphate Amidotransferase, EC 2.4.2.14
   L-glutamine + H2O + 5-Phospho-alpha-D-ribose 1-diphosphate -> L-glutamate + Diphosphate + 5-Phospho-beta-D-ribosylamine  (cytosol)
   Genes: CPAP_RS18060
   Rhea 14908; KEGG R01072; MetaNetX MNXR100287

6. phosphoribosylglycinamide synthetase, EC 6.3.4.13
   ATP + Glycine + 5-Phospho-beta-D-ribosylamine -> ADP + N1-(5-Phospho-D-ribosyl)glycinamide + H+ + phosphate  (cytosol)
   Genes: CPAP_RS18080
   MetaNetX MNXR69784

7. phosphoribosylglycinamide formyltransferase, irreversible, EC 2.1.2.2
   10-Formyltetrahydrofolate + N1-(5-Phospho-D-ribosyl)glycinamide -> N2-Formyl-N1-(5-phospho-D-ribosyl)glycinamide + H+ + 5,6,7,8-Tetrahydrofolate  (cytosol)
   Genes: CPAP_RS18070
   MetaNetX MNXR2551

8. Phosphoribosylformylglycinamidine Synthase, EC 6.3.5.3
   ATP + N2-Formyl-N1-(5-phospho-D-ribosyl)glycinamide + L-glutamine + H2O -> ADP + 2-(Formamido)-N1-(5-phospho-D-ribosyl)acetamidine + L-glutamate + H+ + phosphate  (cytosol)
   Genes: CPAP_RS16350 and unknown gene and CPAP_RS16350
   MetaNetX MNXR103165

9. phosphoribosylaminoimidazole synthase, EC 6.3.3.1
   ATP + 2-(Formamido)-N1-(5-phospho-D-ribosyl)acetamidine -> ADP + 5-amino-1-(5-phospho-D-ribosyl)imidazole + 2 H+ + phosphate  (cytosol)
   Genes: CPAP_RS18065
   MetaNetX MNXR103157

10. Phosphoribosylaminoimidazole carboxylase, EC 4.1.1.21
   5-amino-1-(5-phospho-D-ribosyl)imidazole + ATP + Bicarbonate -> 5-amino-1-(5-phospho-D-ribosyl)imidazole-4-carboxylate + ADP + H+ + phosphate  (cytosol)
   Genes: CPAP_RS18055 and unknown gene
   MetaNetX MNXR79878

11. phosphoribosylaminoimidazolesuccinocarboxamide synthase, EC 6.3.2.6
   5-amino-1-(5-phospho-D-ribosyl)imidazole-4-carboxylate + L-aspartate + ATP -> (S)-2-[5-Amino-1-(5-phospho-D-ribosyl)imidazole-4-carboxamido]succinate + ADP + H+ + phosphate  (cytosol)
   Genes: CPAP_RS12735
   MetaNetX MNXR103158

Subsystem: Purine synthesis